Pathway: Nucleotide excision repair - Methanosarcina mazei C16
KEGG pathway mmac03420
Organism: Methanosarcina mazei C16 (Prokaryotes > Archaea > Methanobacteriota > Methanosarcina)
Derived from the reference map by orthology, which does not show that the pathway is active here.
Class: Genetic Information Processing > Replication and repair

[Genes]
  MSMAC_2756: Excinuclease ABC subunit A [K03701]
  MSMAC_2758: Excinuclease ABC subunit B [K03702]
  MSMAC_2757: Excinuclease ABC subunit C [K03703]
  MSMAC_2470: ATP-dependent DNA helicase UvrD/PcrA [K03657; EC 5.6.2.4]
  MSMAC_2508: ATP-dependent DNA helicase pcrA [K03657; EC 5.6.2.4]
  MSMAC_3101: DNA repair helicase [K10844; EC 5.6.2.3]
  MSMAC_0015: Replication factor A (ssDNA-binding protein) [K07466]
  MSMAC_3286: DNA polymerase sliding clamp protein PCNA [K04802]
  MSMAC_1123: ATP-dependent DNA ligase [K10747; EC 6.5.1.1, 6.5.1.6, 6.5.1.7]
